Organism: Westerdykella ornata. Proteins placed by automatic annotation (unreviewed entries).

Other members. Genes: EI97DRAFT_382805 (A0A6A6JBW8)

Pathway: L-phenylalanine biosynthesis (amino-acid biosynthesis) in Westerdykella ornata.
